L-alanine biosynthesis III

Organism: Coccomyxa subellipsoidea C-169
Source: CsubellipsoideaCyc 1.0 (computationally predicted pathway/genome database)

Identifier: PWY0-1021
Pathway class: L-alanine Biosynthesis
Evidence: computational

Summary:
Supporting evidence for this pathway in Coccomyxa subellipsoidea C-169: This pathway is on the list of Common Viridiplantae Pathways, which includes pathways that are thought to be present in all or most Viridiplantae species including algae. 

Summary from MetaCyc:

Alanine is an essential component of protein (as L-alanine) and peptidoglycan (as a roughly 3:1 mix of D-alanine and L-alanine). Only about a tenth of total alanine synthesized is incorporated into peptidoglycan.

At least three pathways (L-alanine biosynthesis I, L-alanine biosynthesis II, and L-alanine biosynthesis III) contribute to the synthesis of alanine. This pathway is carried out in a single step by cysteine desulfurase, in a reaction that is critical for generation of iron-sulfur clusters, thiouridine groups in tRNAs, and a number of other sulfur- and selenium-containing proteins. Although this pathway does generate alanine, a major role in generating the cellular supply of alanine has not been demonstrated.

Reaction steps:
1. an [L-cysteine desulfurase]-L-cysteine + L-cysteine => an [L-cysteine desulfurase]-S-sulfanyl-L-cysteine + L-alanine (EC 2.8.1.7; RXN0-308)
   enzyme: L-cysteine:[protein cysteine] sulfurtransferase, encoded by 18285, 35346, 37143, 14927, 44053; evidence: computational

Genes (5): 18285, 35346, 37143, 14927, 44053
